resveratrol biosynthesis

Organism: Oryza barthii
Source: ObarthiiCyc enzyme list, placed on PMN pathways by enzyme name (computationally predicted pathway/genome database)

Steps:
1. 2 H+ + (E)-4-coumaroyl-CoA + H2O + 3 malonyl-CoA => 4 coenzyme A + 3 CO2 + p-coumaroyltriacetate (EC 2.3.1; RXN-7577)
   no enzyme is linked to this step in the database
2. H+ + (E)-4-coumaroyl-CoA + 2 malonyl-CoA => bis-noryangonin + 3 coenzyme A + 2 CO2 (EC 2.3.1; RXN-7575)
   enzyme: bis-noryangonin synthase, encoded by OBART07G11360
3. 3 H+ + (E)-4-coumaroyl-CoA + 3 malonyl-CoA => trans-resveratrol + 4 coenzyme A + 4 CO2 (EC 2.3.1.95; RXN-87)
   enzyme: trihydroxystilbene synthase, encoded by OBART11G17330
4. p-coumaroyltriacetate => p-coumaroyltriacetic acid lactone + H2O (RXN-7578; spontaneous)
   follows step 1

Genes (2): OBART07G11360, OBART11G17330

Identifier: PWY-84
Pathway class: Stilbene Biosynthesis; Stilbene Phytoalexin Biosynthesis
Linked pathways: (E)-4-coumaroyl-CoA -> phenylpropanoid biosynthesis
Evidence in the reference record: computational

Summary (from the reference record of this pathway):
General background: Resveratrol (3,5,4'-trihydroxystilbene) is the major polyphenol produced in a restricted number of plant genera with Vitis, Arachis and Pinus as the prime representatives where it is formed as a general response to biotic and abiotic stress. Resveratrol has been recognized as a stilbene-type phytoalexin [PMID 8421520] [PMID 9127691] and represents a parent compound of a family of molecules such as glucosides (e.g. piceid) [PMID 12697026], methylated derivatives (e.g. pterostilbene) and oligomers (α-viniferin, ε-viniferin) [PMID 10552833] with some of them expressing a higher fungicide toxicity than resveratrol itself. The enzyme, stilbene synthase (STS), catalyzing the formation of either resveratrol from p-coumaryl-CoA and/or pinosylvin (pinosylvin metabolism) from cinnamoyl-CoA belongs to the plant specific polyketide synthases and is closely related to the chalcone synthase(s) (CHS) [PMID 2033084] [PMID 8083886]. However, and although both enzymes use the same condensation mechanism up to the tetraketide intermediate the ring closure is different leading to resveratrol via a aldol-type cyclization and decarboxylation (STS) and to naringenin chalcone by means of a Claisen-type cyclization (CHS) [PMID 11432743]. While chalcone synthase is present in most higher plants stilbene synthase has a much more resticted distribution in the plant kingdom. It has been demonstrated that CHS and STS share a high similarity on the DNA and protein level [PMID 2450022] and that the enzyme(s) activity and specificity can be altered by just a few changes on the nucleotide level [PMID 2200709] [PMID 2033084] [PMID 1400374] [PMID 8083886]. Stilbenes have been shown to possess a number of attributes that makes them a desirable compound class for genetic engineering. The introduction of stilbene synthase to plant species devoid of this enzymes leads to the formation of resveratrol [PMID 2103451] and its 3-O-glucosid (piceid) [PMID 8421520], at the same time diminishing the content of the antinutritive sinapate esters in Brassica napus [PMID 16160820] (sinapate ester biosynthesis) or enhancing the tolerance against the grapevine mold Botrytis cinera [PMID 11432907]. The often observed glucosylation of resveratrol has been discussed as protective measure to prevent molecules from enzymic oxidation and therefore extending the half-life of these compounds in the cell [PMID 12697026]. The increase or introduction of resveratrol and its derivatives in plants is highly beneficial for the human diet since stilbenes have been demonstrated to have cardioprotective effects and anticancer properties [PMID 15517885] [PMID 9127691]. About the pathway: Resveratrol is synthesized from p-coumaroyl-CoA and 3 molecules of malonyl-CoA. The enzyme stilbene (or resveratrol) synthase is not very specific and can also accept other CoA esters, aliphatic as well as aromatic ones as primers for poylyketide synthesis including substrates not being present in plants [PMID 12620343] [PMID 11432743]. It is therefore considered as one of the major generators of carbon skeleton diversity in natural products. A common observation for this type of reactions is the occurrence of derailment products such as bis-noryangonin and p-coumaroyltriacetic acid lactone. The formation of bis-noryangonin has been detected in most stilbene synthase catalyzed reactions [PMID 12620343] [PMID 11432743] and has been described as an artificial bye-product of the chalcone/stilbene synthase reaction after the addition of 2 malonyl-CoA [PMID 1155951]. However, the enzyme responsible for the catalysis of bisnoryangonin, i.e. styrylpyrone synthase has been partially purified from Equisetum arvense and demonstrated to be different from chalcone oder stilbene synthase. The enzyme also accepts with lower efficiency caffeoyl-CoA which leads to the formation of hispidin (hispidin) representing another styrylpyrone detected in this more primitive gametophyte. The formation of p-coumaroyltriacetic acid lactone is catalyzed by a novel enzyme distinct from stilbene synthase [PMID 10469148]. The enzyme converts p-coumaryl-CoA and 3 molecules of malonyl-CoA to a novel pyrone, a linear tetraketide which has been elongated but not cyclized, i.e. p-coumaroyltriacetate. The final cyclization to p-coumaryltriacetic acid lactone occurs spontaneously.
